phosphopantothenate biosynthesis I

Organism: Amaranthus hypochondriacus
Source: AhypochondriacusCyc enzyme list, placed on PMN pathways by enzyme name (computationally predicted pathway/genome database)

Identifier: PANTO-PWY
Synonyms: vitamin B5 biosynthesis
Pathway class: Phosphopantothenate Biosynthesis
Linked pathways: β-alanine -> β Alanine Biosynthesis; (R)-4'-phosphopantothenate -> coenzyme A biosynthesis I (prokaryotic); L-valine -> L-valine biosynthesis; (R)-4'-phosphopantothenate -> coenzyme A biosynthesis I (prokaryotic); 3-methyl-2-oxobutanoate -> L-valine biosynthesis
Evidence in the reference record: experimental

Summary (from the reference record of this pathway):
Pantothenate (vitamin B5) is the universal precursor for the synthesis of the 4'-phosphopantetheine moiety of coenzyme A and acyl carrier protein. Only plants and microorganisms can synthesize pantothenate de novo. In contrast to the bacterial biosynthesis of pantothenate (phosphopantothenate biosynthesis I), plant pathways for pantothenate formation are incomplete. Feeding studies in Pisum sativum leaf discs support the existence of a similar biosynthesis pathway of pantothenate via pantoate: when fed with [14C]valine, the radiolabel was incorporated into α-oxoisovalerate, oxopantoate and pantoate. A number of enzymes involved in pantothenate biosynthesis have recently been studied in Arabidopsis through complementation experiments using E.coli pantothenate biosynthetic mutants [PMID 14675432]. The origin of plant β-alanine is uncertain but appears to be different from that of bacteria which synthesize it from L-aspartate. Instead plants seem to produce β-alanine from a variety of other sources, like polyamines, uracil and propionate (see β-alanine biosynthesis II).

Steps:
1. a 5,10-methylenetetrahydrofolate + 3-methyl-2-oxobutanoate + H2O => 2-dehydropantoate + a tetrahydrofolate (EC 2.1.2.11; 3-CH3-2-OXOBUTANOATE-OH-CH3-XFER-RXN)
   enzyme: 3-methyl-2-oxobutanoate hydroxymethyltransferase, encoded by AH009634
2. 2-dehydropantoate + NADPH + H+ => (R)-pantoate + NADP+ (EC 1.1.1.169; 2-DEHYDROPANTOATE-REDUCT-RXN)
   no enzyme is linked to this step in the database
3. β-alanine + (R)-pantoate + ATP => H+ + (R)-pantothenate + diphosphate + AMP (EC 6.3.2.1; PANTOATE-BETA-ALANINE-LIG-RXN)
   enzyme: pantothenate synthetase, encoded by AH013035
4. (R)-pantothenate + ATP => H+ + (R)-4'-phosphopantothenate + ADP (EC 2.7.1.33; PANTOTHENATE-KIN-RXN)
   enzyme: pantothenate kinase, encoded by AH022722, AH004786, AH017972, AH002494

Genes (6): AH009634, AH013035, AH022722, AH004786, AH017972, AH002494
